Organism: Durio zibethinus
Source: MapMan bin assignment (PLAZA 5.0)

Genes assigned to this bin (1):
- Duzib093G0008

MapMan bin: Cytoskeleton organisation > microtubular network > Kinesin microtubule-based motor protein activities > motor protein (Kinesin-6)
Identifier: 20.1.3.5
Parent bin: Cytoskeleton organisation > microtubular network > Kinesin microtubule-based motor protein activities
